Pathway: Riboflavin metabolism - Bacillus tropicus
KEGG pathway btro00740
Organism: Bacillus tropicus (Prokaryotes > Bacteria > Bacilli > Bacillus)
Derived from the reference map by orthology, which does not show that the pathway is active here.
Only part of this genome's gene assignments is listed here.
Class: Metabolism > Metabolism of cofactors and vitamins

Riboflavin biosynthesis, plants and bacteria, GTP => riboflavin/FMN/FAD (module M00125, complete in this genome):
1) GTP => 2,5-Diamino-6-(5-phospho-D-ribosylamino)pyrimidin-4(3H)-one. GTP + 4 H2O <=> Formate + 2,5-Diamino-6-(5-phospho-D-ribosylamino)pyrimidin-4(3H)-one + 2 Orthophosphate (R00425, EC 3.5.4.25). Catalysed by GTP cyclohydrolase II: FJR70_02335; 3,4-dihydroxy 2-butanone 4-phosphate synthase / GTP cyclohydrolase II: ribBA (FJR70_14320).
2) 2,5-Diamino-6-(5-phospho-D-ribosylamino)pyrimidin-4(3H)-one => 5-Amino-6-(5'-phosphoribosylamino)uracil. 2,5-Diamino-6-(5-phospho-D-ribosylamino)pyrimidin-4(3H)-one + H2O <=> 5-Amino-6-(5'-phosphoribosylamino)uracil + Ammonia (R03459, EC 3.5.4.26). Catalysed by diaminohydroxyphosphoribosylaminopyrimidine deaminase / 5-amino-6-(5-phosphoribosylamino)uracil reductase: ribD (FJR70_02340), ribD (FJR70_14310).
3) 5-Amino-6-(5'-phosphoribosylamino)uracil => 5-Amino-6-(5'-phospho-D-ribitylamino)uracil. 5-Amino-6-(5'-phospho-D-ribitylamino)uracil + NADP+ <=> 5-Amino-6-(5'-phosphoribosylamino)uracil + NADPH + H+ (R03458, EC 1.1.1.193). Catalysed by diaminohydroxyphosphoribosylaminopyrimidine deaminase / 5-amino-6-(5-phosphoribosylamino)uracil reductase: ribD.
4) 5-Amino-6-(5'-phospho-D-ribitylamino)uracil => 5-Amino-6-(1-D-ribitylamino)uracil. 5-Amino-6-(5'-phospho-D-ribitylamino)uracil + H2O <=> 5-Amino-6-(1-D-ribitylamino)uracil + Orthophosphate (R07280, EC 3.1.3.104). Catalysed by 5-amino-6-(5-phospho-D-ribitylamino)uracil phosphatase: FJR70_28060.
5) New starting compound: D-Ribulose 5-phosphate => L-3,4-Dihydroxybutan-2-one 4-phosphate. D-Ribulose 5-phosphate <=> L-3,4-Dihydroxybutan-2-one 4-phosphate + Formate (R07281, EC 4.1.99.12). Catalysed by 3,4-dihydroxy 2-butanone 4-phosphate synthase / GTP cyclohydrolase II: ribBA.
6) 5-Amino-6-(1-D-ribitylamino)uracil + L-3,4-Dihydroxybutan-2-one 4-phosphate => 6,7-Dimethyl-8-(D-ribityl)lumazine. 5-Amino-6-(1-D-ribitylamino)uracil + L-3,4-Dihydroxybutan-2-one 4-phosphate <=> 6,7-Dimethyl-8-(D-ribityl)lumazine + 2 H2O + Orthophosphate (R04457, EC 2.5.1.78). Catalysed by 6,7-dimethyl-8-ribityllumazine synthase: ribH (FJR70_14325), FJR70_30435.
7) 6,7-Dimethyl-8-(D-ribityl)lumazine => Riboflavin. 2 6,7-Dimethyl-8-(D-ribityl)lumazine <=> Riboflavin + 5-Amino-6-(1-D-ribitylamino)uracil (R00066, EC 2.5.1.9). Catalysed by riboflavin synthase: ribE (FJR70_14315).
8) Riboflavin => FMN. ATP + Riboflavin <=> ADP + FMN (R00549, EC 2.7.1.26). Catalysed by riboflavin kinase / FMN adenylyltransferase: FJR70_09255, ribF (FJR70_12430).
9) FMN => FAD. ATP + FMN <=> Diphosphate + FAD (R00161, EC 2.7.7.2). Catalysed by riboflavin kinase / FMN adenylyltransferase: FJR70_09255, ribF.

Further reactions:
FMN => Reduced FMN. Reduced FMN + NADP+ <=> FMN + NADPH + H+ (R05706, EC 1.5.1.38). Catalysed by FMN reductase (NADPH): nfsA (FJR70_00780).
Dimethylallyl diphosphate => Dimethylallyl phosphate. Dimethylallyl diphosphate + H2O <=> Dimethylallyl phosphate + Orthophosphate (R12896, EC 3.6.1.-). Catalysed by ADP-ribose diphosphatase: FJR70_14235.
Prenol => Dimethylallyl phosphate. Prenol + ATP <=> Dimethylallyl phosphate + ADP (R12897, EC 2.7.1.-). Catalysed by hydroxyethylthiazole kinase: thiM (FJR70_24200).

Modules complete in this genome:
Riboflavin biosynthesis, plants and bacteria, GTP => riboflavin/FMN/FAD (M00125)
